EMBL GEMs Enterobacter kobei: Glycerophospholipid metabolism (part 2 of 2)
Organism: Enterobacter kobei
220 reactions and 26 genes.
The model file names no subsystems; reactions are grouped by the subsystem or pathway that their identifiers have in BiGG, VMH, KEGG or MetaCyc, so a group may be only a fragment of its pathway.

116. Lysophospholipase L2 (2-acylglycerophosphotidate, n-C16:1) (LPLIPAL2A161)
   2-hexadec-9-enoyl-sn-glycerol 3-phosphate + H2O → Glycerol 3-phosphate + 2 H+ + Hexadecenoate (n-C16:1)  (cytosol)
   Genes: WP_088221109.1

117. Lysophospholipase L2 (2-acylglycerophosphotidate, n-C18:0) (LPLIPAL2A180), EC 3.1.1.5
   2-octadecanoyl-sn-glycerol 3-phosphate + H2O → Glycerol 3-phosphate + 2 H+ + Octadecanoate (n-C18:0)  (cytosol)
   Genes: WP_088221109.1

118. Lysophospholipase L2 (2-acylglycerophosphotidate, n-C18:1) (LPLIPAL2A181)
   2-octadec-11-enoyl-sn-glycerol 3-phosphate + H2O → Glycerol 3-phosphate + 2 H+ + Octadecenoate (n-C18:1)  (cytosol)
   Genes: WP_088221109.1

119. Lysophospholipase L2 (2-acylglycerophosphoethanolamine, n-C12:0) (LPLIPAL2E120)
   2-Acyl-sn-glycero-3-phosphoethanolamine (n-C12:0) + H2O → Dodecanoate (n-C12:0) + Sn-Glycero-3-phosphoethanolamine + H+  (cytosol)
   Genes: WP_088221109.1

120. Glycerophosphodiester phosphodiesterase (Glycerophosphoethanolamine) (GPDDA2), EC 3.1.4.46
   Sn-Glycero-3-phosphoethanolamine + H2O → Ethanolamine + Glycerol 3-phosphate + H+  (cytosol)
   Genes: WP_088221008.1

121. Lysophospholipase L2 (2-acylglycerophosphoethanolamine, n-C14:0) (LPLIPAL2E140)
   2-Acyl-sn-glycero-3-phosphoethanolamine (n-C14:0) + H2O → Sn-Glycero-3-phosphoethanolamine + H+ + Tetradecanoate (n-C14:0)  (cytosol)
   Genes: WP_088221109.1

122. Lysophospholipase L2 (2-acylglycerophosphoethanolamine, n-C14:1) (LPLIPAL2E141)
   2-Acyl-sn-glycero-3-phosphoethanolamine (n-C14:1) + H2O → Sn-Glycero-3-phosphoethanolamine + H+ + Tetradecenoate (n-C14:1)  (cytosol)
   Genes: WP_088221109.1

123. Lysophospholipase L2 (2-acylglycerophosphoethanolamine, n-C16:0) (LPLIPAL2E160), EC 3.1.1.5
   2-Acyl-sn-glycero-3-phosphoethanolamine (n-C16:0) + H2O → Sn-Glycero-3-phosphoethanolamine + H+ + Hexadecanoate (n-C16:0)  (cytosol)
   Genes: WP_088221109.1

124. Lysophospholipase L2 (2-acylglycerophosphoethanolamine, n-C16:1) (LPLIPAL2E161)
   2-Acyl-sn-glycero-3-phosphoethanolamine (n-C16:1) + H2O → Sn-Glycero-3-phosphoethanolamine + H+ + Hexadecenoate (n-C16:1)  (cytosol)
   Genes: WP_088221109.1

125. Lysophospholipase L2 (2-acylglycerophosphoethanolamine, n-C18:0) (LPLIPAL2E180), EC 3.1.1.5
   2-Acyl-sn-glycero-3-phosphoethanolamine (n-C18:0) + H2O → Sn-Glycero-3-phosphoethanolamine + H+ + Octadecanoate (n-C18:0)  (cytosol)
   Genes: WP_088221109.1

126. Lysophospholipase L2 (2-acylglycerophosphoethanolamine, n-C18:1) (LPLIPAL2E181)
   2-Acyl-sn-glycero-3-phosphoethanolamine (n-C18:1) + H2O → Sn-Glycero-3-phosphoethanolamine + H+ + Octadecenoate (n-C18:1)  (cytosol)
   Genes: WP_088221109.1

127. Lysophospholipase L2 (2-acylglycerophosphoglycerol, n-C12:0) (LPLIPAL2G120)
   2-Acyl-sn-glycero-3-phosphoglycerol (n-C12:0) + H2O → Dodecanoate (n-C12:0) + Glycerophosphoglycerol + H+  (cytosol)
   Genes: WP_088221109.1

128. Glycerophosphodiester phosphodiesterase (Glycerophosphoglycerol) (GPDDA4), EC 3.1.4.46
   Glycerophosphoglycerol + H2O → Glycerol + Glycerol 3-phosphate + H+  (cytosol)
   Genes: WP_088221008.1

129. Lysophospholipase L2 (2-acylglycerophosphoglycerol, n-C14:0) (LPLIPAL2G140)
   2-Acyl-sn-glycero-3-phosphoglycerol (n-C14:0) + H2O → Glycerophosphoglycerol + H+ + Tetradecanoate (n-C14:0)  (cytosol)
   Genes: WP_088221109.1

130. Lysophospholipase L2 (2-acylglycerophosphoglycerol, n-C14:1) (LPLIPAL2G141)
   2-Acyl-sn-glycero-3-phosphoglycerol (n-C14:1) + H2O → Glycerophosphoglycerol + H+ + Tetradecenoate (n-C14:1)  (cytosol)
   Genes: WP_088221109.1

131. Lysophospholipase L2 (2-acylglycerophosphoglycerol, n-C16:0) (LPLIPAL2G160)
   2-Acyl-sn-glycero-3-phosphoglycerol (n-C16:0) + H2O → Glycerophosphoglycerol + H+ + Hexadecanoate (n-C16:0)  (cytosol)
   Genes: WP_088221109.1

132. Lysophospholipase L2 (2-acylglycerophosphoglycerol, n-C16:1) (LPLIPAL2G161)
   2-Acyl-sn-glycero-3-phosphoglycerol (n-C16:1) + H2O → Glycerophosphoglycerol + H+ + Hexadecenoate (n-C16:1)  (cytosol)
   Genes: WP_088221109.1

133. Lysophospholipase L2 (2-acylglycerophosphoglycerol, n-C18:0) (LPLIPAL2G180)
   2-Acyl-sn-glycero-3-phosphoglycerol (n-C18:0) + H2O → Glycerophosphoglycerol + H+ + Octadecanoate (n-C18:0)  (cytosol)
   Genes: WP_088221109.1

134. Lysophospholipase L2 (2-acylglycerophosphoglycerol, n-C18:1) (LPLIPAL2G181)
   2-Acyl-sn-glycero-3-phosphoglycerol (n-C18:1) + H2O → Glycerophosphoglycerol + H+ + Octadecenoate (n-C18:1)  (cytosol)
   Genes: WP_088221109.1

135. Phosphatidylglycerol phosphate phosphatase (periplasm, n-C14:0) (PGPP120pp), EC 3.1.3.27
   H2O + Phosphatidylglycerophosphate (didodecanoyl, n-C12:0) → Phosphatidylglycerol (didodecanoyl, n-C12:0) + Phosphate  (periplasm)
   Genes: WP_088218616.1 or WP_088220250.1

136. Cardiolipin synthase (periplasmic, n-C12:0) (CLPNS120pp)
   2 Phosphatidylglycerol (didodecanoyl, n-C12:0) ⇌ Cardiolipin (tetradodecanoyl, n-C12:0) + Glycerol  (periplasm)
   Genes: WP_088218645.1 or WP_088219685.1 or WP_088219894.1

137. Cardiolipin hydrolase (periplasm, n-C12:0) (CLPNH120pp)
   Cardiolipin (tetradodecanoyl, n-C12:0) + H2O → H+ + 1,2-didodecanoyl-sn-glycerol 3-phosphate + Phosphatidylglycerol (didodecanoyl, n-C12:0)  (periplasm)

138. Phospholipase A1 (phosphatidate, n-C12:0) (periplasm) (PLIPA1A120pp), EC 3.1.1.32
   H2O + 1,2-didodecanoyl-sn-glycerol 3-phosphate → 2-dodecanoyl-sn-glycerol 3-phosphate + Dodecanoate (n-C12:0)  (periplasm)
   Genes: WP_088221114.1

139. Phospholipase A2 (phosphatidate, n-C12:0) (periplasm) (PLIPA2A120pp), EC 3.1.1.4
   H2O + 1,2-didodecanoyl-sn-glycerol 3-phosphate → 1-dodecanoyl-sn-glycerol 3-phosphate + Dodecanoate (n-C12:0) + H+  (periplasm)
   Genes: WP_088221114.1

140. Lysophospholipase L1 (2-acylglycerophosphotidate, n-C12:0) (periplasm) (LPLIPAL1A120pp), EC 3.1.1.5
   1-dodecanoyl-sn-glycerol 3-phosphate + H2O → Dodecanoate (n-C12:0) + Glycerol 3-phosphate + H+  (periplasm)
   Genes: WP_088220411.1

141. Phospholipase A1 (phosphatidylglycerol, n-C12:0) (periplasm) (PLIPA1G120pp)
   H2O + Phosphatidylglycerol (didodecanoyl, n-C12:0) → 2-Acyl-sn-glycero-3-phosphoglycerol (n-C12:0) + Dodecanoate (n-C12:0) + H+  (periplasm)
   Genes: WP_088221114.1

142. Phospholipase A2 (phosphatidylglycerol, n-C12:0) (periplasm) (PLIPA2G120pp)
   H2O + Phosphatidylglycerol (didodecanoyl, n-C12:0) → 1-Acyl-sn-glycero-3-phosphoglycerol (n-C12:0) + Dodecanoate (n-C12:0) + H+  (periplasm)
   Genes: WP_088221114.1

143. Lysophospholipase L1 (2-acylglycerophosphoglycerol, n-C12:0) (periplasm) (LPLIPAL1G120pp)
   1-Acyl-sn-glycero-3-phosphoglycerol (n-C12:0) + H2O → Dodecanoate (n-C12:0) + Glycerophosphoglycerol + H+  (periplasm)
   Genes: WP_088220411.1

144. Cardiolipin synthase (periplasmic, n-C14:0) (CLPNS140pp)
   2 Phosphatidylglycerol (ditetradecanoyl, n-C14:0) ⇌ Cardiolipin (tetratetradecanoyl, n-C14:0) + Glycerol  (periplasm)
   Genes: WP_088218645.1 or WP_088219685.1 or WP_088219894.1

145. Cardiolipin hydrolase (periplasm, n-C14:0) (CLPNH140pp)
   Cardiolipin (tetratetradecanoyl, n-C14:0) + H2O → H+ + 1,2-ditetradecanoyl-sn-glycerol 3-phosphate + Phosphatidylglycerol (ditetradecanoyl, n-C14:0)  (periplasm)

146. Phospholipase A1 (phosphatidate, n-C14:0) (periplasm) (PLIPA1A140pp), EC 3.1.1.32
   H2O + 1,2-ditetradecanoyl-sn-glycerol 3-phosphate → 2-tetradecanoyl-sn-glycerol 3-phosphate + Tetradecanoate (n-C14:0)  (periplasm)
   Genes: WP_088221114.1

147. Phospholipase A2 (phosphatidate, n-C14:0) (periplasm) (PLIPA2A140pp), EC 3.1.1.4
   H2O + 1,2-ditetradecanoyl-sn-glycerol 3-phosphate → 1-tetradecanoyl-sn-glycerol 3-phosphate + H+ + Tetradecanoate (n-C14:0)  (periplasm)
   Genes: WP_088221114.1

148. Lysophospholipase L1 (2-acylglycerophosphotidate, n-C14:0) (periplasm) (LPLIPAL1A140pp), EC 3.1.1.5
   1-tetradecanoyl-sn-glycerol 3-phosphate + H2O → Glycerol 3-phosphate + H+ + Tetradecanoate (n-C14:0)  (periplasm)
   Genes: WP_088220411.1

149. Phospholipase A1 (phosphatidylglycerol, n-C14:0) (periplasm) (PLIPA1G140pp)
   H2O + Phosphatidylglycerol (ditetradecanoyl, n-C14:0) → 2-Acyl-sn-glycero-3-phosphoglycerol (n-C14:0) + H+ + Tetradecanoate (n-C14:0)  (periplasm)
   Genes: WP_088221114.1

150. Phospholipase A2 (phosphatidylglycerol, n-C14:0) (periplasm) (PLIPA2G140pp)
   H2O + Phosphatidylglycerol (ditetradecanoyl, n-C14:0) → 1-Acyl-sn-glycero-3-phosphoglycerol (n-C14:0) + H+ + Tetradecanoate (n-C14:0)  (periplasm)
   Genes: WP_088221114.1

151. Lysophospholipase L1 (2-acylglycerophosphoglycerol, n-C14:0) (periplasm) (LPLIPAL1G140pp)
   1-Acyl-sn-glycero-3-phosphoglycerol (n-C14:0) + H2O → Glycerophosphoglycerol + H+ + Tetradecanoate (n-C14:0)  (periplasm)
   Genes: WP_088220411.1

152. Cardiolipin synthase (periplasmic, n-C14:1) (CLPNS141pp)
   2 Phosphatidylglycerol (ditetradec-7-enoyl, n-C14:1) ⇌ Cardiolipin (tetratetradec-7-enoyl, n-C14:1) + Glycerol  (periplasm)
   Genes: WP_088218645.1 or WP_088219685.1 or WP_088219894.1

153. Cardiolipin hydrolase (periplasm, n-C14:1) (CLPNH141pp)
   Cardiolipin (tetratetradec-7-enoyl, n-C14:1) + H2O → H+ + 1,2-ditetradec-7-enoyl-sn-glycerol 3-phosphate + Phosphatidylglycerol (ditetradec-7-enoyl, n-C14:1)  (periplasm)

154. Phospholipase A1 (phosphatidate, n-C14:1) (periplasm) (PLIPA1A141pp), EC 3.1.1.32
   H2O + 1,2-ditetradec-7-enoyl-sn-glycerol 3-phosphate → 2-tetradec-7-enoyl-sn-glycerol 3-phosphate + Tetradecenoate (n-C14:1)  (periplasm)
   Genes: WP_088221114.1

155. Phospholipase A2 (phosphatidate, n-C14:1) (periplasm) (PLIPA2A141pp), EC 3.1.1.4
   H2O + 1,2-ditetradec-7-enoyl-sn-glycerol 3-phosphate → 1-tetradec-7-enoyl-sn-glycerol 3-phosphate + H+ + Tetradecenoate (n-C14:1)  (periplasm)
   Genes: WP_088221114.1

156. Lysophospholipase L1 (2-acylglycerophosphotidate, n-C14:1) (periplasm) (LPLIPAL1A141pp), EC 3.1.1.5
   1-tetradec-7-enoyl-sn-glycerol 3-phosphate + H2O → Glycerol 3-phosphate + H+ + Tetradecenoate (n-C14:1)  (periplasm)
   Genes: WP_088220411.1

157. Phospholipase A1 (phosphatidylglycerol, n-C14:1) (periplasm) (PLIPA1G141pp)
   H2O + Phosphatidylglycerol (ditetradec-7-enoyl, n-C14:1) → 2-Acyl-sn-glycero-3-phosphoglycerol (n-C14:1) + H+ + Tetradecenoate (n-C14:1)  (periplasm)
   Genes: WP_088221114.1

158. Phospholipase A2 (phosphatidylglycerol, n-C14:1) (periplasm) (PLIPA2G141pp)
   H2O + Phosphatidylglycerol (ditetradec-7-enoyl, n-C14:1) → 1-Acyl-sn-glycero-3-phosphoglycerol (n-C14:1) + H+ + Tetradecenoate (n-C14:1)  (periplasm)
   Genes: WP_088221114.1

159. Lysophospholipase L1 (2-acylglycerophosphoglycerol, n-C14:1) (periplasm) (LPLIPAL1G141pp)
   1-Acyl-sn-glycero-3-phosphoglycerol (n-C14:1) + H2O → Glycerophosphoglycerol + H+ + Tetradecenoate (n-C14:1)  (periplasm)
   Genes: WP_088220411.1

160. Cardiolipin synthase (periplasmic, n-C16:0) (CLPNS160pp)
   2 Phosphatidylglycerol (dihexadecanoyl, n-C16:0) ⇌ Cardiolipin (tetrahexadecanoyl, n-C16:0) + Glycerol  (periplasm)
   Genes: WP_088218645.1 or WP_088219685.1 or WP_088219894.1

161. Cardiolipin hydrolase (periplasm, n-C16:0) (CLPNH160pp)
   Cardiolipin (tetrahexadecanoyl, n-C16:0) + H2O → H+ + 1,2-dihexadecanoyl-sn-glycerol 3-phosphate + Phosphatidylglycerol (dihexadecanoyl, n-C16:0)  (periplasm)

162. Phospholipase A1 (phosphatidate, n-C16:0) (periplasm) (PLIPA1A160pp), EC 3.1.1.32
   H2O + 1,2-dihexadecanoyl-sn-glycerol 3-phosphate → 2-hexadecanoyl-sn-glycerol 3-phosphate + Hexadecanoate (n-C16:0)  (periplasm)
   Genes: WP_088221114.1

163. Phospholipase A2 (phosphatidate, n-C16:0) (periplasm) (PLIPA2A160pp), EC 3.1.1.4
   H2O + 1,2-dihexadecanoyl-sn-glycerol 3-phosphate → 1-hexadecanoyl-sn-glycerol 3-phosphate + H+ + Hexadecanoate (n-C16:0)  (periplasm)
   Genes: WP_088221114.1

164. Lysophospholipase L1 (2-acylglycerophosphotidate, n-C16:0) (periplasm) (LPLIPAL1A160pp), EC 3.1.1.5
   1-hexadecanoyl-sn-glycerol 3-phosphate + H2O → Glycerol 3-phosphate + H+ + Hexadecanoate (n-C16:0)  (periplasm)
   Genes: WP_088220411.1

165. Phospholipase A1 (phosphatidylglycerol, n-C16:0) (periplasm) (PLIPA1G160pp)
   H2O + Phosphatidylglycerol (dihexadecanoyl, n-C16:0) → 2-Acyl-sn-glycero-3-phosphoglycerol (n-C16:0) + H+ + Hexadecanoate (n-C16:0)  (periplasm)
   Genes: WP_088221114.1

166. Phospholipase A2 (phosphatidylglycerol, n-C16:0) (periplasm) (PLIPA2G160pp)
   H2O + Phosphatidylglycerol (dihexadecanoyl, n-C16:0) → 1-Acyl-sn-glycero-3-phosphoglycerol (n-C16:0) + H+ + Hexadecanoate (n-C16:0)  (periplasm)
   Genes: WP_088221114.1

167. Lysophospholipase L1 (2-acylglycerophosphoglycerol, n-C16:0) (periplasm) (LPLIPAL1G160pp)
   1-Acyl-sn-glycero-3-phosphoglycerol (n-C16:0) + H2O → Glycerophosphoglycerol + H+ + Hexadecanoate (n-C16:0)  (periplasm)
   Genes: WP_088220411.1

168. Cardiolipin synthase (periplasmic, n-C16:1) (CLPNS161pp)
   2 Phosphatidylglycerol (dihexadec-9-enoyl, n-C16:1) ⇌ Cardiolipin (tetrahexadec-9-enoyl, n-C16:1) + Glycerol  (periplasm)
   Genes: WP_088218645.1 or WP_088219685.1 or WP_088219894.1

169. Cardiolipin hydrolase (periplasm, n-C16:1) (CLPNH161pp)
   Cardiolipin (tetrahexadec-9-enoyl, n-C16:1) + H2O → H+ + 1,2-dihexadec-9-enoyl-sn-glycerol 3-phosphate + Phosphatidylglycerol (dihexadec-9-enoyl, n-C16:1)  (periplasm)

170. Phosphatidate phosphatase (periplasmic, n-C16:1) (PAPA161pp)
   H2O + 1,2-dihexadec-9-enoyl-sn-glycerol 3-phosphate → 1,2-Diacyl-sn-glycerol (dihexadec-9-enoyl, n-C16:1) + Phosphate  (periplasm)
   Genes: WP_088218616.1

171. Phospholipase A1 (phosphatidate, n-C16:1) (periplasm) (PLIPA1A161pp)
   H2O + 1,2-dihexadec-9-enoyl-sn-glycerol 3-phosphate → 2-hexadec-9-enoyl-sn-glycerol 3-phosphate + Hexadecenoate (n-C16:1)  (periplasm)
   Genes: WP_088221114.1

172. Phospholipase A2 (phosphatidate, n-C16:1) (periplasm) (PLIPA2A161pp)
   H2O + 1,2-dihexadec-9-enoyl-sn-glycerol 3-phosphate → 1-hexadec-9-enoyl-sn-glycerol 3-phosphate + H+ + Hexadecenoate (n-C16:1)  (periplasm)
   Genes: WP_088221114.1

173. Lysophospholipase L1 (2-acylglycerophosphotidate, n-C16:1) (periplasm) (LPLIPAL1A161pp)
   1-hexadec-9-enoyl-sn-glycerol 3-phosphate + H2O → Glycerol 3-phosphate + H+ + Hexadecenoate (n-C16:1)  (periplasm)
   Genes: WP_088220411.1

174. Phospholipase A1 (phosphatidylglycerol, n-C16:1) (periplasm) (PLIPA1G161pp)
   H2O + Phosphatidylglycerol (dihexadec-9-enoyl, n-C16:1) → 2-Acyl-sn-glycero-3-phosphoglycerol (n-C16:1) + H+ + Hexadecenoate (n-C16:1)  (periplasm)
   Genes: WP_088221114.1

175. Phospholipase A2 (phosphatidylglycerol, n-C16:1) (periplasm) (PLIPA2G161pp)
   H2O + Phosphatidylglycerol (dihexadec-9-enoyl, n-C16:1) → 1-Acyl-sn-glycero-3-phosphoglycerol (n-C16:1) + H+ + Hexadecenoate (n-C16:1)  (periplasm)
   Genes: WP_088221114.1

176. Lysophospholipase L1 (2-acylglycerophosphoglycerol, n-C16:1) (periplasm) (LPLIPAL1G161pp)
   1-Acyl-sn-glycero-3-phosphoglycerol (n-C16:1) + H2O → Glycerophosphoglycerol + H+ + Hexadecenoate (n-C16:1)  (periplasm)
   Genes: WP_088220411.1

177. Cardiolipin synthase (periplasmic, n-C18:0) (CLPNS180pp)
   2 Phosphatidylglycerol (dioctadecanoyl, n-C18:0) ⇌ Cardiolipin (tetraoctadecanoyl, n-C18:0) + Glycerol  (periplasm)
   Genes: WP_088218645.1 or WP_088219685.1 or WP_088219894.1

178. Cardiolipin hydrolase (periplasm, n-C18:0) (CLPNH180pp)
   Cardiolipin (tetraoctadecanoyl, n-C18:0) + H2O → H+ + 1,2-dioctadecanoyl-sn-glycerol 3-phosphate + Phosphatidylglycerol (dioctadecanoyl, n-C18:0)  (periplasm)

179. Phospholipase A1 (phosphatidate, n-C18:0) (periplasm) (PLIPA1A180pp), EC 3.1.1.32
   H2O + 1,2-dioctadecanoyl-sn-glycerol 3-phosphate → 2-octadecanoyl-sn-glycerol 3-phosphate + Octadecanoate (n-C18:0)  (periplasm)
   Genes: WP_088221114.1

180. Phospholipase A2 (phosphatidate, n-C18:0) (periplasm) (PLIPA2A180pp), EC 3.1.1.4
   H2O + 1,2-dioctadecanoyl-sn-glycerol 3-phosphate → 1-octadecanoyl-sn-glycerol 3-phosphate + H+ + Octadecanoate (n-C18:0)  (periplasm)
   Genes: WP_088221114.1

181. Lysophospholipase L1 (2-acylglycerophosphotidate, n-C18:0) (periplasm) (LPLIPAL1A180pp), EC 3.1.1.5
   1-octadecanoyl-sn-glycerol 3-phosphate + H2O → Glycerol 3-phosphate + H+ + Octadecanoate (n-C18:0)  (periplasm)
   Genes: WP_088220411.1

182. Phospholipase A1 (phosphatidylglycerol, n-C18:0) (periplasm) (PLIPA1G180pp)
   H2O + Phosphatidylglycerol (dioctadecanoyl, n-C18:0) → 2-Acyl-sn-glycero-3-phosphoglycerol (n-C18:0) + H+ + Octadecanoate (n-C18:0)  (periplasm)
   Genes: WP_088221114.1

183. Phospholipase A2 (phosphatidylglycerol, n-C18:0) (periplasm) (PLIPA2G180pp)
   H2O + Phosphatidylglycerol (dioctadecanoyl, n-C18:0) → 1-Acyl-sn-glycero-3-phosphoglycerol (n-C18:0) + H+ + Octadecanoate (n-C18:0)  (periplasm)
   Genes: WP_088221114.1

184. Lysophospholipase L1 (2-acylglycerophosphoglycerol, n-C18:0) (periplasm) (LPLIPAL1G180pp)
   1-Acyl-sn-glycero-3-phosphoglycerol (n-C18:0) + H2O → Glycerophosphoglycerol + H+ + Octadecanoate (n-C18:0)  (periplasm)
   Genes: WP_088220411.1

185. Cardiolipin synthase (periplasmic, n-C18:1) (CLPNS181pp)
   2 Phosphatidylglycerol (dioctadec-11-enoyl, n-C18:1) ⇌ Cardiolipin (tetraoctadec-11-enoyl, n-C18:1) + Glycerol  (periplasm)
   Genes: WP_088218645.1 or WP_088219685.1 or WP_088219894.1

186. Cardiolipin hydrolase (periplasm, n-C18:1) (CLPNH181pp)
   Cardiolipin (tetraoctadec-11-enoyl, n-C18:1) + H2O → H+ + 1,2-dioctadec-11-enoyl-sn-glycerol 3-phosphate + Phosphatidylglycerol (dioctadec-11-enoyl, n-C18:1)  (periplasm)

187. Phosphatidate phosphatase (periplasmic, n-C18:1) (PAPA181pp)
   H2O + 1,2-dioctadec-11-enoyl-sn-glycerol 3-phosphate → 1,2-Diacyl-sn-glycerol (dioctadec-11-enoyl, n-C18:1) + Phosphate  (periplasm)
   Genes: WP_088218616.1

188. Phospholipase A1 (phosphatidate, n-C18:1) (periplasm) (PLIPA1A181pp)
   H2O + 1,2-dioctadec-11-enoyl-sn-glycerol 3-phosphate → 2-octadec-11-enoyl-sn-glycerol 3-phosphate + Octadecenoate (n-C18:1)  (periplasm)
   Genes: WP_088221114.1

189. Phospholipase A2 (phosphatidate, n-C18:1) (periplasm) (PLIPA2A181pp)
   H2O + 1,2-dioctadec-11-enoyl-sn-glycerol 3-phosphate → 1-octadec-11-enoyl-sn-glycerol 3-phosphate + H+ + Octadecenoate (n-C18:1)  (periplasm)
   Genes: WP_088221114.1

190. Lysophospholipase L1 (2-acylglycerophosphotidate, n-C18:1) (periplasm) (LPLIPAL1A181pp)
   1-octadec-11-enoyl-sn-glycerol 3-phosphate + H2O → Glycerol 3-phosphate + H+ + Octadecenoate (n-C18:1)  (periplasm)
   Genes: WP_088220411.1

191. Phospholipase A1 (phosphatidylglycerol, n-C18:1) (periplasm) (PLIPA1G181pp)
   H2O + Phosphatidylglycerol (dioctadec-11-enoyl, n-C18:1) → 2-Acyl-sn-glycero-3-phosphoglycerol (n-C18:1) + H+ + Octadecenoate (n-C18:1)  (periplasm)
   Genes: WP_088221114.1

192. Phospholipase A2 (phosphatidylglycerol, n-C18:1) (periplasm) (PLIPA2G181pp)
   H2O + Phosphatidylglycerol (dioctadec-11-enoyl, n-C18:1) → 1-Acyl-sn-glycero-3-phosphoglycerol (n-C18:1) + H+ + Octadecenoate (n-C18:1)  (periplasm)
   Genes: WP_088221114.1

193. Lysophospholipase L1 (2-acylglycerophosphoglycerol, n-C18:1) (periplasm) (LPLIPAL1G181pp)
   1-Acyl-sn-glycero-3-phosphoglycerol (n-C18:1) + H2O → Glycerophosphoglycerol + H+ + Octadecenoate (n-C18:1)  (periplasm)
   Genes: WP_088220411.1

194. Phosphatidylglycerol phosphate phosphatase (periplasm, n-C14:0) (PGPP140pp)
   H2O + Phosphatidylglycerophosphate (ditetradecanoyl, n-C14:0) → Phosphatidylglycerol (ditetradecanoyl, n-C14:0) + Phosphate  (periplasm)
   Genes: WP_088218616.1 or WP_088220250.1

195. Phosphatidylglycerol phosphate phosphatase (periplasm, n-C14:1) (PGPP141pp)
   H2O + Phosphatidylglycerophosphate (ditetradec-7-enoyl, n-C14:1) → Phosphatidylglycerol (ditetradec-7-enoyl, n-C14:1) + Phosphate  (periplasm)
   Genes: WP_088218616.1 or WP_088220250.1

196. Phosphatidylglycerol phosphate phosphatase (periplasm, n-C16:0) (PGPP160pp), EC 3.1.3.27
   H2O + Phosphatidylglycerophosphate (dihexadecanoyl, n-C16:0) → Phosphatidylglycerol (dihexadecanoyl, n-C16:0) + Phosphate  (periplasm)
   Genes: WP_088218616.1 or WP_088220250.1

197. Phosphatidylglycerol phosphate phosphatase (periplasm, n-C16:1) (PGPP161pp), EC 3.1.3.27
   H2O + Phosphatidylglycerophosphate (dihexadec-9-enoyl, n-C16:1) → Phosphatidylglycerol (dihexadec-9-enoyl, n-C16:1) + Phosphate  (periplasm)
   Genes: WP_088218616.1 or WP_088220250.1

198. Phosphatidylglycerol phosphate phosphatase (periplasm, n-C18:0) (PGPP180pp), EC 3.1.3.27
   H2O + Phosphatidylglycerophosphate (dioctadecanoyl, n-C18:0) → Phosphatidylglycerol (dioctadecanoyl, n-C18:0) + Phosphate  (periplasm)
   Genes: WP_088218616.1 or WP_088220250.1

199. Phosphatidylglycerol phosphate phosphatase (periplasm, n-C18:1) (PGPP181pp), EC 3.1.3.27
   H2O + Phosphatidylglycerophosphate (dioctadec-11-enoyl, n-C18:1) → Phosphatidylglycerol (dioctadec-11-enoyl, n-C18:1) + Phosphate  (periplasm)
   Genes: WP_088218616.1 or WP_088220250.1

200. Phospholipase A1 (phosphatidylethanolamine, n-C12:0) (periplasm) (PLIPA1E120pp)
   H2O + Phosphatidylethanolamine (didodecanoyl, n-C12:0) → 2-Acyl-sn-glycero-3-phosphoethanolamine (n-C12:0) + Dodecanoate (n-C12:0) + H+  (periplasm)
   Genes: WP_088221114.1

201. Phospholipase A1 (phosphatidylethanolamine, n-C14:0) (periplasm) (PLIPA1E140pp)
   H2O + Phosphatidylethanolamine (ditetradecanoyl, n-C14:0) → 2-Acyl-sn-glycero-3-phosphoethanolamine (n-C14:0) + H+ + Tetradecanoate (n-C14:0)  (periplasm)
   Genes: WP_088221114.1

202. Phospholipase A1 (phosphatidylethanolamine, n-C14:1) (periplasm) (PLIPA1E141pp)
   H2O + Phosphatidylethanolamine (ditetradec-7-enoyl, n-C14:1) → 2-Acyl-sn-glycero-3-phosphoethanolamine (n-C14:1) + H+ + Tetradecenoate (n-C14:1)  (periplasm)
   Genes: WP_088221114.1

203. Phospholipase A1 (phosphatidylethanolamine, n-C16:0) (periplasm) (PLIPA1E160pp), EC 3.1.1.32
   H2O + Phosphatidylethanolamine (dihexadecanoyl, n-C16:0) → 2-Acyl-sn-glycero-3-phosphoethanolamine (n-C16:0) + H+ + Hexadecanoate (n-C16:0)  (periplasm)
   Genes: WP_088221114.1

204. Phospholipase A1 (phosphatidylethanolamine, n-C16:1) (periplasm) (PLIPA1E161pp)
   H2O + Phosphatidylethanolamine (dihexadec-9enoyl, n-C16:1) → 2-Acyl-sn-glycero-3-phosphoethanolamine (n-C16:1) + H+ + Hexadecenoate (n-C16:1)  (periplasm)
   Genes: WP_088221114.1

205. Phospholipase A1 (phosphatidylethanolamine, n-C18:0) (periplasm) (PLIPA1E180pp), EC 3.1.1.32
   H2O + Phosphatidylethanolamine (dioctadecanoyl, n-C18:0) → 2-Acyl-sn-glycero-3-phosphoethanolamine (n-C18:0) + H+ + Octadecanoate (n-C18:0)  (periplasm)
   Genes: WP_088221114.1

206. Phospholipase A1 (phosphatidylethanolamine, n-C18:1) (periplasm) (PLIPA1E181pp)
   H2O + Phosphatidylethanolamine (dioctadec-11-enoyl, n-C18:1) → 2-Acyl-sn-glycero-3-phosphoethanolamine (n-C18:1) + H+ + Octadecenoate (n-C18:1)  (periplasm)
   Genes: WP_088221114.1

207. Phospholipase A2 (phosphatidylethanolamine, n-C12:0) (periplasm) (PLIPA2E120pp)
   H2O + Phosphatidylethanolamine (didodecanoyl, n-C12:0) → 1-Acyl-sn-glycero-3-phosphoethanolamine (n-C12:0) + Dodecanoate (n-C12:0) + H+  (periplasm)
   Genes: WP_088221114.1

208. Lysophospholipase L1 (2-acylglycerophosphoethanolamine, n-C12:0) (periplasm) (LPLIPAL1E120pp)
   1-Acyl-sn-glycero-3-phosphoethanolamine (n-C12:0) + H2O → Dodecanoate (n-C12:0) + Sn-Glycero-3-phosphoethanolamine + H+  (periplasm)
   Genes: WP_088220411.1

209. Phospholipase A2 (phosphatidylethanolamine, n-C14:0) (periplasm) (PLIPA2E140pp)
   H2O + Phosphatidylethanolamine (ditetradecanoyl, n-C14:0) → 1-Acyl-sn-glycero-3-phosphoethanolamine (n-C14:0) + H+ + Tetradecanoate (n-C14:0)  (periplasm)
   Genes: WP_088221114.1

210. Lysophospholipase L1 (2-acylglycerophosphoethanolamine, n-C14:0) (periplasm) (LPLIPAL1E140pp)
   1-Acyl-sn-glycero-3-phosphoethanolamine (n-C14:0) + H2O → Sn-Glycero-3-phosphoethanolamine + H+ + Tetradecanoate (n-C14:0)  (periplasm)
   Genes: WP_088220411.1

211. Phospholipase A2 (phosphatidylethanolamine, n-C14:1) (periplasm) (PLIPA2E141pp)
   H2O + Phosphatidylethanolamine (ditetradec-7-enoyl, n-C14:1) → 1-Acyl-sn-glycero-3-phosphoethanolamine (n-C14:1) + H+ + Tetradecenoate (n-C14:1)  (periplasm)
   Genes: WP_088221114.1

212. Lysophospholipase L1 (2-acylglycerophosphoethanolamine, n-C14:1) (periplasm) (LPLIPAL1E141pp)
   1-Acyl-sn-glycero-3-phosphoethanolamine (n-C14:1) + H2O → Sn-Glycero-3-phosphoethanolamine + H+ + Tetradecenoate (n-C14:1)  (periplasm)
   Genes: WP_088220411.1

213. Phospholipase A2 (phosphatidylethanolamine, n-C16:0) (periplasm) (PLIPA2E160pp)
   H2O + Phosphatidylethanolamine (dihexadecanoyl, n-C16:0) → 1-Acyl-sn-glycero-3-phosphoethanolamine (n-C16:0) + H+ + Hexadecanoate (n-C16:0)  (periplasm)
   Genes: WP_088221114.1

214. Lysophospholipase L1 (2-acylglycerophosphoethanolamine, n-C16:0) (periplasm) (LPLIPAL1E160pp)
   1-Acyl-sn-glycero-3-phosphoethanolamine (n-C16:0) + H2O → Sn-Glycero-3-phosphoethanolamine + H+ + Hexadecanoate (n-C16:0)  (periplasm)
   Genes: WP_088220411.1

215. Phospholipase A2 (phosphatidylethanolamine, n-C16:1) (periplasm) (PLIPA2E161pp)
   H2O + Phosphatidylethanolamine (dihexadec-9enoyl, n-C16:1) → 1-Acyl-sn-glycero-3-phosphoethanolamine (n-C16:1) + H+ + Hexadecenoate (n-C16:1)  (periplasm)
   Genes: WP_088221114.1

216. Lysophospholipase L1 (2-acylglycerophosphoethanolamine, n-C16:1) (periplasm) (LPLIPAL1E161pp)
   1-Acyl-sn-glycero-3-phosphoethanolamine (n-C16:1) + H2O → Sn-Glycero-3-phosphoethanolamine + H+ + Hexadecenoate (n-C16:1)  (periplasm)
   Genes: WP_088220411.1

217. Phospholipase A2 (phosphatidylethanolamine, n-C18:0) (periplasm) (PLIPA2E180pp)
   H2O + Phosphatidylethanolamine (dioctadecanoyl, n-C18:0) → 1-Acyl-sn-glycero-3-phosphoethanolamine (n-C18:0) + H+ + Octadecanoate (n-C18:0)  (periplasm)
   Genes: WP_088221114.1

218. Lysophospholipase L1 (2-acylglycerophosphoethanolamine, n-C18:0) (periplasm) (LPLIPAL1E180pp)
   1-Acyl-sn-glycero-3-phosphoethanolamine (n-C18:0) + H2O → Sn-Glycero-3-phosphoethanolamine + H+ + Octadecanoate (n-C18:0)  (periplasm)
   Genes: WP_088220411.1

219. Phospholipase A2 (phosphatidylethanolamine, n-C18:1) (periplasm) (PLIPA2E181pp)
   H2O + Phosphatidylethanolamine (dioctadec-11-enoyl, n-C18:1) → 1-Acyl-sn-glycero-3-phosphoethanolamine (n-C18:1) + H+ + Octadecenoate (n-C18:1)  (periplasm)
   Genes: WP_088221114.1

220. Lysophospholipase L1 (2-acylglycerophosphoethanolamine, n-C18:1) (periplasm) (LPLIPAL1E181pp)
   1-Acyl-sn-glycero-3-phosphoethanolamine (n-C18:1) + H2O → Sn-Glycero-3-phosphoethanolamine + H+ + Octadecenoate (n-C18:1)  (periplasm)
   Genes: WP_088220411.1